Organism: Ignicoccus islandicus DSM 13165. Proteins placed by automatic annotation (unreviewed entries).

Member: phosphomethylpyrimidine synthase (EC 4.1.99.17). Genes: thiC (EYM_05575, A0A0U3G0L8)
  5-amino-1-(5-phospho-beta-D-ribosyl)imidazole + S-adenosyl-L-methionine = 4-amino-2-methyl-5-(phosphooxymethyl)pyrimidine + CO + 5'-deoxyadenosine + formate + L-methionine + 3 H(+) [RHEA:24840]
Member: sulfide-dependent adenosine diphosphate thiazole synthase (EC 2.4.2.59). Genes: thi4 (EYM_05510, A0A0U3F2V2)
  hydrogen sulfide + glycine + NAD(+) = ADP-5-ethyl-4-methylthiazole-2-carboxylate + nicotinamide + 3 H2O + H(+) [RHEA:55704]

Pathway: thiamine diphosphate biosynthesis (cofactor biosynthesis) in Ignicoccus islandicus DSM 13165.
